Pathway: Two-component system - Corynebacterium urealyticum DSM 7111
KEGG pathway cua02020
Organism: Corynebacterium urealyticum DSM 7111 (Prokaryotes > Bacteria > Actinomycetota > Corynebacterium)
Projected from a reference pathway through KEGG orthologs, so not all of it need apply to this organism.
Class: Environmental Information Processing > Signal transduction

Two-component signal transduction systems enable bacteria to sense, respond, and adapt to changes in their environment or in their intracellular state. Each two-component system consists of a sensor protein-histidine kinase (HK) and a response regulator (RR). In the prototypical two-component pathway, the sensor HK phosphorylates its own conserved His residue in response to a signal(s) in the environment. Subsequently, the phosphoryl group of HK is transferred onto a specific Asp residue on the RR. The activated RR can then effect changes in cellular physiology, often by regulating gene expression. Two-component pathways thus often enable cells to sense and respond to stimuli by inducing changes in transcription.

Interactions and regulation (reference wiring, genes placed by orthology)
  Orthophosphate is linked to tcsS4 (relation type not given).
  tcsS4 activates tcsR4 by phosphorylation.
  tcsR4 induces expression of pstS/CU7111_1549 [pstS] and tcsS4.
  mprB activates mprA by phosphorylation.
  mprA induces expression of CU7111_0529 [pepD].
  mtrB activates mtrA by phosphorylation.
  mtrA induces expression of dnaA.

Genes
  phoD (CU7111_1579): phosphodiesterase/alkaline phosphatase D [K01113; EC 3.1.3.1]
  tcsS4 (CU7111_1392): two-component system sensor kinase [K07768; EC 2.7.13.3]
  tcsR4 (CU7111_1391): two-component system response regulator [K07776]
  pstS (CU7111_1394): phosphate ABC transport system, substrate binding protein [K02040]
  CU7111_1549: putative ABC transport system, solute-binding protein [K02040]
  ctaA (CU7111_0985): cytochrome aa3 controlling protein [K02259; EC 1.17.99.9]
  mprB (CU7111_0528): two-component system sensor kinase MprB [K07653; EC 2.7.13.3]
  mprA (CU7111_0527): two-component system response regulator MprA [K07669]
  CU7111_0529: putative serine protease [K08372; EC 3.4.21.-]
  mtrB (CU7111_0474): two-component system sensor kinase MtrB [K07654; EC 2.7.13.3]
  mtrA (CU7111_0473): two-component system response regulator MtrA [K07670]
  dnaA (CU7111_0001): chromosomal replication initiator protein [K02313]
  tcsS3 (CU7111_0631): two-component system sensor kinase [K18351; EC 2.7.13.3]
  tcsR2 (CU7111_1063): two-component system response regulator TcsR2 [K07693]
  CU7111_1791: hypothetical protein [K02283; EC 7.4.2.8]
  CU7111_1790: putative membrane protein [K12510]
  glnA3 (CU7111_1260): glutamine synthetase [K01915; EC 6.3.1.2]
  glnA2 (CU7111_1275): glutamine synthetase [K01915; EC 6.3.1.2]
  glnA1 (CU7111_1237): glutamine synthetase [K01915; EC 6.3.1.2]
  fadA2 (CU7111_0517): 3-ketoacyl-CoA thiolase [K00626; EC 2.3.1.9]
  fadA1 (CU7111_0186): 3-ketoacyl-CoA thiolase [K00626; EC 2.3.1.9]
  fadA3 (CU7111_1116): 3-ketoacyl-CoA thiolase [K00626; EC 2.3.1.9]
  glxR (CU7111_1801): putative transcriptional regulator (Crp family) [K10914]
  glsK (CU7111_1135): glutaminase [K01425; EC 3.5.1.2]
  cydA (CU7111_0064): cytochrome d ubiquinol oxidase subunit 1 [K00425; EC 7.1.1.7]
  cydB (CU7111_0063): cytochrome d ubiquinol oxidase subunit 2 [K00426; EC 7.1.1.7]
  ptpA (CU7111_1282): low molecular weight protein-tyrosine-phosphatase [K25307; EC 3.1.3.48]
